Gut microbiome atlas model msp_1839: D-Glutamine and D-glutamate metabolism
Organism: unclassified Muribaculaceae (metagenomic species pangenome msp_1839)
3 reactions.
The model file names no subsystems; reactions are grouped by the subsystem or pathway that their identifiers have in BiGG, VMH, KEGG or MetaCyc, so a group may be only a fragment of its pathway.

reaction | equation | compartment | EC | gene rule | PMID
L-Glutamate racemase | L-Glutamate <-> D-Glutamate | cytosol | 5.1.1.3 | - | -
UDP-N-acetylmuramoyl-L-alanine:D-glutamate ligase(ADP-forming) | ATP + D-Glutamate + UDP-N-acetylmuramoyl-L-alanine -> ADP + Phosphate + H+ + UDP-N-acetylmuramoyl-L-alanyl-D-glutamate | cytosol | 6.3.2.9 | - | -
UDP-N-acetylmuramate:L-alanine ligase (ADP-forming) | ATP + L-Alanine + UDP-MurNAc -> ADP + Phosphate + H+ + UDP-N-acetylmuramoyl-L-alanine | cytosol | 6.3.2.8 | - | -